# Photosynthesis > photophosphorylation > pseudo-cyclic electron flow > flavodiiron protein heterodimer > component FLVb

Organism: Marchantia polymorpha
Source: MapMan bin assignment (MapMan store resource 538)

Genes assigned to this bin (2):
- mapoly0103s0039
- mapoly0005s0210

Identifier: 1.1.7.1.2
Parent bin: Photosynthesis > photophosphorylation > pseudo-cyclic electron flow > flavodiiron protein heterodimer
